AMP biosynthesis via salvage pathway in Cucurbita maxima

Class: Purine metabolism. Proteins placed by automatic annotation (unreviewed entries).

Sub-pathway: AMP from adenine
Step 1 of 1: adenine phosphoribosyltransferase (EC 2.4.2.7). Genes: LOC111465123 (A0A6J1HN58), LOC111469144 (A0A6J1I324), LOC111492000 (A0A6J1K3B9), LOC111491812 (A0A6J1K996), LOC111496082 (A0A6J1KKF5), LOC111496329 (A0A6J1KLI2), LOC111498514 (A0A6J1KXS0)
  AMP + diphosphate = 5-phospho-alpha-D-ribose 1-diphosphate + adenine [RHEA:16609]

Sub-pathway: AMP from adenosine
Step 1 of 1: adenosine kinase (EC 2.7.1.20). Genes: LOC111488880 (A0A6J1JQ98), LOC111498669 (A0A6J1L337)
  adenosine + ATP = AMP + ADP + H(+) [RHEA:20824]
